One subsystem of EMBL GEMs Algoriphagus ratkowskyi DSM 22686, a genome-scale metabolic model of Algoriphagus ratkowskyi DSM 22686: 3 reactions and 3 genes.
The model file names no subsystems; reactions are grouped by the subsystem or pathway that their identifiers have in BiGG, VMH, KEGG or MetaCyc, so a group may be only a fragment of its pathway.

1. Formate Dehydrogenase (ferrocytochrome c6) (periplasm)
   Formate [cytosol] + 2 Ferricytochrome c6 [periplasm] → CO2 [cytosol] + H+ [cytosol] + 2 Ferrocytochrome c6 [periplasm]
   Genes: WP_086501657.1

2. Glycine oxidase, EC 1.4.3.19, 1.4.3.3
   Glycine + H2O + O2 → Glyoxylate + Hydrogen peroxide + Ammonium  (cytosol)
   Genes: WP_086501156.1

3. Glyoxylate oxidase
   Glyoxylate + H2O + NAD+ → 2 H+ + NADH + Oxalate  (cytosol)
   Genes: WP_086502125.1

Subsystem: Glyoxylate and dicarboxylate metabolism